NAD(+) biosynthesis in Aliarcobacter vitoriensis

Class: Cofactor biosynthesis. Proteins placed by automatic annotation (unreviewed entries).

Sub-pathway: deamido-NAD(+) from nicotinate D-ribonucleotide
Step 1 of 1: nicotinate-nucleotide adenylyltransferase (EC 2.7.7.18). Genes: nadD (CRU91_10545, A0A366MRG2)
  nicotinate beta-D-ribonucleotide + ATP + H(+) = deamido-NAD(+) + diphosphate [RHEA:22860]

Sub-pathway: NAD(+) from deamido-NAD(+) (ammonia route)
Step 1 of 1: NAD(+) synthase (EC 6.3.1.5). Genes: nadE (CRU91_01485, A0A366MWI8)
  deamido-NAD(+) + NH4(+) + ATP = AMP + diphosphate + NAD(+) + H(+) [RHEA:21188]

Sub-pathway: iminoaspartate from L-aspartate (oxidase route)
Step 1 of 1: L-aspartate oxidase (EC 1.4.3.16). Genes: nadB (CRU91_05150, A0A366MUR2)
  L-aspartate + O2 = iminosuccinate + H2O2 [RHEA:25876]

Not placed at a step:
Other members. Genes: CRU91_06815 (A0A366MRG6), CRU91_06820 (A0A366MU09)
